A KEGG organism pathway
Organism: Rhododendron vialii (Eukaryotes > Plants > Eudicots > Heath family)
Projected from a reference pathway through KEGG orthologs, so not all of it need apply to this organism.

## Reaction sequence 1 (genes listed for only part of it)
(1) (S)-2,3-Epoxysqualene <=> Cycloartenol (R03200, EC 5.4.99.8). Catalysed by cycloartenol synthase: 131306105, 131320944.
(2) Cycloartenol => 24-Methylidenecycloartanol. Cycloartenol + S-Adenosyl-L-methionine <=> 24-Methylidenecycloartanol + S-Adenosyl-L-homocysteine (R07481, EC 2.1.1.41). Catalysed by sterol 24-C-methyltransferase: 131326980, 131327876, 131334351, 131334352, 131334353.
(3) 24-Methylidenecycloartanol => 3beta-Hydroxy-4beta,14alpha-dimethyl-9beta,19-cyclo-5alpha-ergost-24(24(1))-en-4alpha-carboxylate. 24-Methylidenecycloartanol + 6 Ferrocytochrome b5 + 3 Oxygen + 6 H+ <=> 3beta-Hydroxy-4beta,14alpha-dimethyl-9beta,19-cyclo-5alpha-ergost-24(24(1))-en-4alpha-carboxylate + 6 Ferricytochrome b5 + 4 H2O (R12377, EC 1.14.18.10). Catalysed by plant 4,4-dimethylsterol C-4alpha-methyl-monooxygenase: 131309923, 131333476.
(4) 3beta-Hydroxy-4beta,14alpha-dimethyl-9beta,19-cyclo-5alpha-ergost-24(24(1))-en-4alpha-carboxylate => Cycloeucalenone. 3beta-Hydroxy-4beta,14alpha-dimethyl-9beta,19-cyclo-5alpha-ergost-24(24(1))-en-4alpha-carboxylate + NAD+ <=> Cycloeucalenone + NADH + CO2 + H+ (R12371, EC 1.1.1.418). Catalysed by plant 3beta-hydroxysteroid-4alpha-carboxylate 3-dehydrogenase: 131301277, 131319093.
(5) Cycloeucalenone => Cycloeucalenol. Reaction R12399. No gene is listed for this step.
(6) Cycloeucalenol <=> Obtusifoliol (R03775, EC 5.5.1.9). Catalysed by cycloeucalenol cycloisomerase: 131335147.
(7) Obtusifoliol => 4alpha-Methyl-5alpha-ergosta-8,14,24(28)-trien-3beta-ol. Obtusifoliol + 3 [Reduced NADPH---hemoprotein reductase] + 3 Oxygen <=> 4alpha-Methyl-5alpha-ergosta-8,14,24(28)-trien-3beta-ol + Formate + 3 [Oxidized NADPH---hemoprotein reductase] + 4 H2O (R05731, EC 1.14.14.154). Catalysed by sterol 14alpha-demethylase: 131311892.
(8) 4alpha-Methyl-5alpha-ergosta-8,14,24(28)-trien-3beta-ol => 4alpha-Methylfecosterol. 4alpha-Methyl-5alpha-ergosta-8,14,24(28)-trien-3beta-ol + NADPH + H+ <=> 4alpha-Methylfecosterol + NADP+ (R07483, EC 1.3.1.70). Catalysed by Delta14-sterol reductase: 131318392.
(9) 4alpha-Methylfecosterol <=> 24-Methylenelophenol (R07484, EC 5.3.3.5). Catalysed by cholestenol Delta-isomerase: 131310642.
(10) 24-Methylenelophenol => 24-Ethylidenelophenol. S-Adenosyl-L-methionine + 24-Methylenelophenol <=> S-Adenosyl-L-homocysteine + 24-Ethylidenelophenol (R05776, EC 2.1.1.143). Catalysed by 24-methylenesterol C-methyltransferase: 131328271.
(11) 24-Ethylidenelophenol => 4alpha-Carboxy-stigmasta-7,24(24(1))-dien-3beta-ol. 24-Ethylidenelophenol + 6 Ferrocytochrome b5 + 3 Oxygen + 6 H+ <=> 4alpha-Carboxy-stigmasta-7,24(24(1))-dien-3beta-ol + 6 Ferricytochrome b5 + 4 H2O (R12379, EC 1.14.18.11). Catalysed by plant 4alpha-monomethylsterol monooxygenase: 131314156, 131316746.
(12) 4alpha-Carboxy-stigmasta-7,24(24(1))-dien-3beta-ol => Avenastenone. 4alpha-Carboxy-stigmasta-7,24(24(1))-dien-3beta-ol + NAD+ <=> Avenastenone + NADH + CO2 + H+ (R12376, EC 1.1.1.418). Catalysed by plant 3beta-hydroxysteroid-4alpha-carboxylate 3-dehydrogenase: 131301277, 131319093.
(13) Avenastenone => Delta7-Avenasterol. Reaction R12401. No gene is listed for this step.
(14) Delta7-Avenasterol => 5-Dehydroavenasterol. Delta7-Avenasterol + 2 Ferrocytochrome b5 + Oxygen + 2 H+ <=> 5-Dehydroavenasterol + 2 Ferricytochrome b5 + 2 H2O (R07486, EC 1.14.19.20). Catalysed by Delta7-sterol 5-desaturase: 131297984, 131303636, 131303637.
(15) 5-Dehydroavenasterol <=> Isofucosterol (R07487, EC 1.3.1.21). Catalysed by 7-dehydrocholesterol reductase: 131311662.
(16) Isofucosterol => beta-Sitosterol. Isofucosterol + NADPH + H+ <=> beta-Sitosterol + NADP+ (R07488, EC 1.3.1.-). Catalysed by Delta24-sterol reductase: 131300749.
(17) From the product of step 9: 24-Methylenelophenol => 3beta-Hydroxyergosta-7,24(24(1))-dien-4alpha-carboxylate. 24-Methylenelophenol + 6 Ferrocytochrome b5 + 3 Oxygen + 6 H+ <=> 3beta-Hydroxyergosta-7,24(24(1))-dien-4alpha-carboxylate + 6 Ferricytochrome b5 + 4 H2O (R12378, EC 1.14.18.11). Catalysed by plant 4alpha-monomethylsterol monooxygenase: 131314156, 131316746.
(18) 3beta-Hydroxyergosta-7,24(24(1))-dien-4alpha-carboxylate => Episterone. 3beta-Hydroxyergosta-7,24(24(1))-dien-4alpha-carboxylate + NAD+ <=> Episterone + NADH + CO2 + H+ (R12375, EC 1.1.1.418). Catalysed by plant 3beta-hydroxysteroid-4alpha-carboxylate 3-dehydrogenase: 131301277, 131319093.
(19) Episterone => Episterol. Reaction R12400. No gene is listed for this step.
(20) Episterol => 5-Dehydroepisterol. Episterol + 2 Ferrocytochrome b5 + Oxygen + 2 H+ <=> 5-Dehydroepisterol + 2 Ferricytochrome b5 + 2 H2O (R07491, EC 1.14.19.20). Catalysed by Delta7-sterol 5-desaturase: 131297984, 131303636, 131303637.
(21) 5-Dehydroepisterol <=> 24-Methylenecholesterol (R07492, EC 1.3.1.21). Catalysed by 7-dehydrocholesterol reductase: 131311662.
(22) 24-Methylenecholesterol => Campesterol. 24-Methylenecholesterol + NADPH + H+ <=> Campesterol + NADP+ (R07493, EC 1.3.1.-). Catalysed by Delta24-sterol reductase: 131300749.

## Reaction sequence 2 (genes listed for only part of it)
(1) trans,trans-Farnesyl diphosphate => Presqualene diphosphate. 2 trans,trans-Farnesyl diphosphate <=> Diphosphate + Presqualene diphosphate (R00702, EC 2.5.1.21). Catalysed by farnesyl-diphosphate farnesyltransferase: 131325150.
(2) Presqualene diphosphate => Squalene. Presqualene diphosphate + NADPH + H+ <=> Diphosphate + Squalene + NADP+ (R02872, EC 2.5.1.21). Catalysed by farnesyl-diphosphate farnesyltransferase: 131325150.
(3) Squalene => (S)-2,3-Epoxysqualene. Squalene + Oxygen + [Reduced NADPH---hemoprotein reductase] <=> (S)-2,3-Epoxysqualene + [Oxidized NADPH---hemoprotein reductase] + H2O (R02874, EC 1.14.14.17). Catalysed by squalene monooxygenase: 131328017, 131330212, 131331436, 131335659.
(4) (S)-2,3-Epoxysqualene => Lanosterol. Reaction R03199. No gene is listed for this step.
(5) Lanosterol => 4,4-Dimethyl-5alpha-cholesta-8,14,24-trien-3beta-ol. Lanosterol + 3 [Reduced NADPH---hemoprotein reductase] + 3 Oxygen <=> 4,4-Dimethyl-5alpha-cholesta-8,14,24-trien-3beta-ol + Formate + 3 [Oxidized NADPH---hemoprotein reductase] + 4 H2O (R05640, EC 1.14.14.154). Catalysed by sterol 14alpha-demethylase: 131311892.
(6) 4,4-Dimethyl-5alpha-cholesta-8,14,24-trien-3beta-ol => 14-Demethyllanosterol. 14-Demethyllanosterol + NADP+ <=> 4,4-Dimethyl-5alpha-cholesta-8,14,24-trien-3beta-ol + NADPH + H+ (R05639, EC 1.3.1.70). Catalysed by Delta14-sterol reductase: 131318392.
(7) 14-Demethyllanosterol => 4alpha-Methylzymosterol-4-carboxylate. Reaction R07509. No gene is listed for this step.
(8) 4alpha-Methylzymosterol-4-carboxylate => 3-Keto-4-methylzymosterol. Reaction R07494. No gene is listed for this step.
(9) 3-Keto-4-methylzymosterol => 4alpha-Methylzymosterol. Reaction R07495. No gene is listed for this step.
(10) 4alpha-Methylzymosterol => 4alpha-Carboxy-5alpha-cholesta-8,24-dien-3beta-ol. Reaction R12403. No gene is listed for this step.
(11) 4alpha-Carboxy-5alpha-cholesta-8,24-dien-3beta-ol => Zymosterone. Reaction R12404. No gene is listed for this step.
(12) Zymosterone => Zymosterol. Reaction R12405. No gene is listed for this step.
(13) Zymosterol <=> 5alpha-Cholest-8-en-3beta-ol. Zymosterol + NADPH + H+ <=> 5alpha-Cholest-8-en-3beta-ol + NADP+ (R07498, EC 1.3.1.72). Catalysed by Delta24-sterol reductase: 131300749.
(14) 5alpha-Cholest-8-en-3beta-ol => Lathosterol. Lathosterol <=> 5alpha-Cholest-8-en-3beta-ol (R03353, EC 5.3.3.5). Catalysed by cholestenol Delta-isomerase: 131310642.
(15) Lathosterol => 7-Dehydrocholesterol. Lathosterol + 2 Ferrocytochrome b5 + Oxygen + 2 H+ <=> 7-Dehydrocholesterol + 2 Ferricytochrome b5 + 2 H2O (R07215, EC 1.14.19.20). Catalysed by Delta7-sterol 5-desaturase: 131297984, 131303636, 131303637.
(16) 7-Dehydrocholesterol => Cholesterol. Cholesterol + NAD+ <=> 7-Dehydrocholesterol + NADH + H+ (R01451, EC 1.3.1.21). Catalysed by 7-dehydrocholesterol reductase: 131311662. Alternatively: Cholesterol + NADP+ <=> 7-Dehydrocholesterol + NADPH + H+ (R01456, EC 1.3.1.21). Catalysed by 7-dehydrocholesterol reductase: 131311662.

## Further reactions
* Zymosterol => Fecosterol. S-Adenosyl-L-methionine + Zymosterol <=> S-Adenosyl-L-homocysteine + Fecosterol (R04427, EC 2.1.1.41). Catalysed by sterol 24-C-methyltransferase: 131326980, 131327876, 131334351, 131334352, 131334353.
* beta-Sitosterol => Stigmasterol. beta-Sitosterol + NADPH + H+ + Oxygen <=> Stigmasterol + NADP+ + 2 H2O (R07489, EC 1.14.19.41). Catalysed by sterol 22-desaturase: 131312423, 131312424, 131312426.
* Episterol => 5,7,24(28)-Ergostatrienol. Episterol + 2 Ferrocytochrome b5 + Oxygen + 2 H+ <=> 5,7,24(28)-Ergostatrienol + 2 Ferricytochrome b5 + 2 H2O (R07505). Catalysed by Delta7-sterol 5-desaturase: 131297984, 131303636, 131303637.
* 24-Methylenecholesterol => 24-epi-Campesterol. 24-Methylenecholesterol + NADPH + H+ <=> 24-epi-Campesterol + NADP+ (R11096, EC 1.3.1.-). Catalysed by Delta24-sterol reductase: 131300749.
* 24-epi-Campesterol => Brassicasterol. 24-epi-Campesterol + NADPH + H+ + Oxygen <=> Brassicasterol + NADP+ + 2 H2O (R11097, EC 1.14.19.41). Catalysed by sterol 22-desaturase: 131312423, 131312424, 131312426.
* Lanosterol <=> 24,25-Dihydrolanosterol. Lanosterol + NADPH + H+ <=> 24,25-Dihydrolanosterol + NADP+ (R03689, EC 1.3.1.72). Catalysed by Delta24-sterol reductase: 131300749.
* Lanosterol => 4,4-Dimethyl-5alpha-cholesta-8,14,24-trien-3beta-ol. Lanosterol + 6 Reduced ferredoxin + 6 H+ + 3 Oxygen <=> 4,4-Dimethyl-5alpha-cholesta-8,14,24-trien-3beta-ol + Formate + 6 Oxidized ferredoxin + 4 H2O (R12323, EC 1.14.15.36). Catalysed by sterol 14alpha-demethylase: 131311892.
* 14-Demethyllanosterol <=> 4,4-Dimethyl-5alpha-cholesta-8-en-3beta-ol. 14-Demethyllanosterol + NADPH + H+ <=> 4,4-Dimethyl-5alpha-cholesta-8-en-3beta-ol + NADP+ (R07499, EC 1.3.1.72). Catalysed by Delta24-sterol reductase: 131300749.
* Zymosterol <=> 5alpha-Cholesta-7,24-dien-3beta-ol (R04804, EC 5.3.3.5). Catalysed by cholestenol Delta-isomerase: 131310642.
* 7-Dehydrodesmosterol <=> 7-Dehydrocholesterol. 7-Dehydrodesmosterol + NADPH + H+ <=> 7-Dehydrocholesterol + NADP+ (R07507, EC 1.3.1.72). Catalysed by Delta24-sterol reductase: 131300749.
* Lathosterol <=> 5alpha-Cholesta-7,24-dien-3beta-ol. Lathosterol + NADP+ <=> 5alpha-Cholesta-7,24-dien-3beta-ol + NADPH + H+ (R05703, EC 1.3.1.72). Catalysed by Delta24-sterol reductase: 131300749.
* Cholesterol <=> Desmosterol. Cholesterol + NADP+ <=> Desmosterol + H+ + NADPH (R01457, EC 1.3.1.72). Catalysed by Delta24-sterol reductase: 131300749.
* Cholesterol ester => Cholesterol. Cholesterol ester + H2O <=> Cholesterol + Fatty acid (R01462, EC 3.1.1.13). Catalysed by lysosomal acid lipase/cholesteryl ester hydrolase: 131308087, 131330540, 131336108; TAG lipase / steryl ester hydrolase / phospholipase A2 / LPA acyltransferase: 131318610, 131324348.

The pathway described above: Steroid biosynthesis - Rhododendron vialii
KEGG pathway rvl00100
Class: Metabolism > Lipid metabolism

## Modules complete in this genome
* Phytosterol biosynthesis, squalene 2,3-epoxide => campesterol/sitosterol (M00917)
